A KEGG organism pathway
Organism: Thiocystis violascens (Prokaryotes > Bacteria > other Gammaproteobacteria > Thiocystis)
The steps and any description are KEGG's general ones. This genome's genes are matched to them by orthology.

Reaction sequence 1
Step 1: Phosphoenolpyruvate + D-Erythrose 4-phosphate => 2-Dehydro-3-deoxy-D-arabino-heptonate 7-phosphate. Phosphoenolpyruvate + D-Erythrose 4-phosphate + H2O <=> 2-Dehydro-3-deoxy-D-arabino-heptonate 7-phosphate + Orthophosphate (R01826, EC 2.5.1.54). Catalysed by 3-deoxy-7-phosphoheptulonate synthase: Thivi_2772.
Step 2: 2-Dehydro-3-deoxy-D-arabino-heptonate 7-phosphate => 3-Dehydroquinate. 2-Dehydro-3-deoxy-D-arabino-heptonate 7-phosphate <=> 3-Dehydroquinate + Orthophosphate (R03083, EC 4.2.3.4). Catalysed by 3-dehydroquinate synthase: Thivi_2859.
Step 3: 3-Dehydroquinate <=> 3-Dehydroshikimate. 3-Dehydroquinate <=> 3-Dehydroshikimate + H2O (R03084, EC 4.2.1.10). Catalysed by 3-dehydroquinate dehydratase II: Thivi_1099.
Step 4: 3-Dehydroshikimate <=> Shikimate. Shikimate + NADP+ <=> 3-Dehydroshikimate + NADPH + H+ (R02413, EC 1.1.1.25). Catalysed by shikimate dehydrogenase: Thivi_3088.
Step 5: Shikimate => Shikimate 3-phosphate. ATP + Shikimate <=> ADP + Shikimate 3-phosphate (R02412, EC 2.7.1.71). Catalysed by shikimate kinase: Thivi_2858.
Step 6: Shikimate 3-phosphate <=> 5-O-(1-Carboxyvinyl)-3-phosphoshikimate. Phosphoenolpyruvate + Shikimate 3-phosphate <=> Orthophosphate + 5-O-(1-Carboxyvinyl)-3-phosphoshikimate (R03460, EC 2.5.1.19). Catalysed by 3-phosphoshikimate 1-carboxyvinyltransferase: Thivi_0303.
Step 7: 5-O-(1-Carboxyvinyl)-3-phosphoshikimate => Chorismate. 5-O-(1-Carboxyvinyl)-3-phosphoshikimate <=> Chorismate + Orthophosphate (R01714, EC 4.2.3.5). Catalysed by chorismate synthase: Thivi_1751.

Reaction sequence 2
Step 1: Chorismate => Anthranilate. Chorismate + Ammonia <=> Anthranilate + Pyruvate + H2O (R00985, EC 4.1.3.27). Catalysed by anthranilate synthase component I: Thivi_3479; anthranilate synthase component II: Thivi_3590. Alternatively: Chorismate + L-Glutamine <=> Anthranilate + Pyruvate + L-Glutamate (R00986, EC 4.1.3.27). Catalysed by anthranilate synthase component I: Thivi_3479; anthranilate synthase component II: Thivi_3590.
Step 2: Anthranilate <=> N-(5-Phospho-D-ribosyl)anthranilate. N-(5-Phospho-D-ribosyl)anthranilate + Diphosphate <=> Anthranilate + 5-Phospho-alpha-D-ribose 1-diphosphate (R01073, EC 2.4.2.18). Catalysed by anthranilate phosphoribosyltransferase: Thivi_3591.
Step 3: N-(5-Phospho-D-ribosyl)anthranilate <=> 1-(2-Carboxyphenylamino)-1-deoxy-D-ribulose 5-phosphate (R03509, EC 5.3.1.24). Catalysed by phosphoribosylanthranilate isomerase: Thivi_0918.
Step 4: 1-(2-Carboxyphenylamino)-1-deoxy-D-ribulose 5-phosphate <=> Indoleglycerol phosphate. 1-(2-Carboxyphenylamino)-1-deoxy-D-ribulose 5-phosphate <=> Indoleglycerol phosphate + CO2 + H2O (R03508, EC 4.1.1.48). Catalysed by indole-3-glycerol phosphate synthase: Thivi_3592.
Step 5: Indoleglycerol phosphate <=> L-Tryptophan. L-Serine + Indoleglycerol phosphate <=> L-Tryptophan + D-Glyceraldehyde 3-phosphate + H2O (R02722, EC 4.2.1.20). Catalysed by tryptophan synthase alpha chain: Thivi_0916; tryptophan synthase beta chain: Thivi_0917; tryptophan synthase beta chain: Thivi_0558.

Reaction sequence 3
Step 1: Chorismate <=> Prephenate (R01715, EC 5.4.99.5). Catalysed by chorismate mutase / prephenate dehydratase: Thivi_2123.
Step 2: Prephenate <=> 3-(4-Hydroxyphenyl)pyruvate. Prephenate + NAD+ <=> 3-(4-Hydroxyphenyl)pyruvate + CO2 + NADH + H+ (R01728, EC 1.3.1.12). Catalysed by prephenate dehydrogenase: Thivi_2125.
Step 3: 3-(4-Hydroxyphenyl)pyruvate <=> L-Tyrosine. L-Tyrosine + 2-Oxoglutarate <=> 3-(4-Hydroxyphenyl)pyruvate + L-Glutamate (R00734, EC 2.6.1.1, 2.6.1.9). Catalysed by aspartate aminotransferase: Thivi_2619; histidinol-phosphate aminotransferase: Thivi_2124, Thivi_3225.

Further reactions
* Prephenate => Phenylpyruvate. Prephenate <=> Phenylpyruvate + H2O + CO2 (R01373, EC 4.2.1.51). Catalysed by chorismate mutase / prephenate dehydratase: Thivi_2123.
* Phenylpyruvate <=> L-Phenylalanine. L-Phenylalanine + 2-Oxoglutarate <=> Phenylpyruvate + L-Glutamate (R00694, EC 2.6.1.1, 2.6.1.9). Catalysed by aspartate aminotransferase: Thivi_2619; histidinol-phosphate aminotransferase: Thivi_2124, Thivi_3225.
* L-Arogenate => L-Phenylalanine. L-Arogenate <=> L-Phenylalanine + H2O + CO2 (R00691, EC 4.2.1.51). Catalysed by chorismate mutase / prephenate dehydratase: Thivi_2123.
* Chorismate => 3-Hydroxybenzoate. Chorismate <=> 3-Hydroxybenzoate + Pyruvate (R10597, EC 4.1.3.45). Catalysed by chorismate lyase / 3-hydroxybenzoate synthase: Thivi_2245.
* Indoleglycerol phosphate <=> Indole. Indoleglycerol phosphate <=> Indole + D-Glyceraldehyde 3-phosphate (R02340, EC 4.2.1.20). Catalysed by tryptophan synthase alpha chain: Thivi_0916; tryptophan synthase beta chain: Thivi_0917; tryptophan synthase beta chain: Thivi_0558.
* Indole => L-Tryptophan. L-Serine + Indole <=> L-Tryptophan + H2O (R00674, EC 4.2.1.20). Catalysed by tryptophan synthase alpha chain: Thivi_0916; tryptophan synthase beta chain: Thivi_0917; tryptophan synthase beta chain: Thivi_0558.

This pathway is Phenylalanine, tyrosine and tryptophan biosynthesis - Thiocystis violascens.
KEGG pathway tvi00400
Class: Metabolism > Amino acid metabolism

Modules complete in this genome
* Shikimate pathway, phosphoenolpyruvate + erythrose-4P => chorismate (M00022)
* Tryptophan biosynthesis, chorismate => tryptophan (M00023)
